EMBL GEMs Sinosporangium album CPCC 201354: Valine, leucine and isoleucine degradation
Organism: Sinosporangium album CPCC 201354
4 reactions and 4 genes.
The model file names no subsystems; reactions are grouped by the subsystem or pathway that their identifiers have in BiGG, VMH, KEGG or MetaCyc, so a group may be only a fragment of its pathway.

reaction | equation | compartment | EC | gene rule | PMID
3-hydroxyacyl-CoA dehydratase (3-hydroxyisobutyryl-CoA) (mitochondria) | H2O + 2-Methylprop-2-enoyl-CoA → (S)-3-Hydroxyisobutyryl-CoA | cytosol | 4.2.1.17 | - | -
2 Methylprop 2 enoyl CoA  2 Methylbut 2 enoyl CoA | H2O + Trans-2-Methylbut-2-enoyl-CoA ⇌ (S)-3-Hydroxy-2-methylbutyryl-CoA | cytosol | 4.2.1.17 | WP_093171297.1 or WP_093174859.1 | -
3 hydroxyacyl CoA dehydrogenase  2 Methylacetoacetyl CoA | Nicotinamide adenine dinucleotide + (S)-3-Hydroxy-2-methylbutyryl-CoA ⇌ H+ + Nicotinamide adenine dinucleotide - reduced + 2-Methyl-3-acetoacetyl-CoA | cytosol | 1.1.1.35 | - | -
2-Methylacetyl-CoA thiolase | Coenzyme A + 2-Methyl-3-acetoacetyl-CoA → Acetyl-CoA + Propanoyl-CoA | cytosol | 2.3.1.9 | WP_093171099.1 or WP_093172955.1 | -